Alpha-ribazole biosynthesis in Limosilactobacillus reuteri subsp. reuteri

Class: Nucleoside biosynthesis. Proteins placed by automatic annotation (unreviewed entries).

Sub-pathway: alpha-ribazole from 5,6-dimethylbenzimidazole
Step 1 of 2: nicotinate-nucleotide--dimethylbenzimidazole phosphoribosyltransferase (EC 2.4.2.21). Genes: Lreu_1695 (A5VM60)
  5,6-dimethylbenzimidazole + nicotinate beta-D-ribonucleotide = alpha-ribazole 5'-phosphate + nicotinate + H(+) [RHEA:11196]
